Peptidoglycan biosynthesis in Salmonella bongori serovar 66:z41:- str. SA19983605

Class: Cell wall biogenesis. Proteins placed by automatic annotation (unreviewed entries).

Member: D-alanine--D-alanine ligase (EC 6.3.2.4). Genes: ddl (LFZ56_17810, A0A248KD40), ddl (LFZ56_16625, A0A248KDB1)
  2 D-alanine + ATP = D-alanyl-D-alanine + ADP + phosphate + H(+) [RHEA:11224]
Member: UDP-N-acetylmuramate dehydrogenase (EC 1.3.1.98). Genes: murB (LFZ56_20605, A0A248KE18)
  UDP-N-acetyl-alpha-D-muramate + NADP(+) = UDP-N-acetyl-3-O-(1-carboxyvinyl)-alpha-D-glucosamine + NADPH + H(+) [RHEA:12248]
Member: glutamate racemase (EC 5.1.1.3). Genes: murI (LFZ56_20635, A0A248KEI8)
  L-glutamate = D-glutamate [RHEA:12813]
Member: UDP-N-acetylmuramoyl-L-alanine--D-glutamate ligase (EC 6.3.2.9). Genes: murD (LFZ56_17830, A0A248KCC4)
  UDP-N-acetyl-alpha-D-muramoyl-L-alanine + D-glutamate + ATP = UDP-N-acetyl-alpha-D-muramoyl-L-alanyl-D-glutamate + ADP + phosphate + H(+) [RHEA:16429]
Member: UDP-N-acetylglucosamine 1-carboxyvinyltransferase (EC 2.5.1.7). Genes: murA (LFZ56_02570, A0A248K5E2)
  phosphoenolpyruvate + UDP-N-acetyl-alpha-D-glucosamine = UDP-N-acetyl-3-O-(1-carboxyvinyl)-alpha-D-glucosamine + phosphate [RHEA:18681]
Member: UDP-N-acetylmuramate--L-alanine ligase (EC 6.3.2.8). Genes: murC (LFZ56_17815, A0A248KCG6)
  UDP-N-acetyl-alpha-D-muramate + L-alanine + ATP = UDP-N-acetyl-alpha-D-muramoyl-L-alanine + ADP + phosphate + H(+) [RHEA:23372]
Member: UDP-N-acetylmuramoyl-L-alanyl-D-glutamate--2,6-diaminopimelate ligase (EC 6.3.2.13). Genes: murE (LFZ56_17845, A0A248KE06)
  UDP-N-acetyl-alpha-D-muramoyl-L-alanyl-D-glutamate + meso-2,6-diaminopimelate + ATP = UDP-N-acetyl-alpha-D-muramoyl-L-alanyl-gamma-D-glutamyl-meso-2,6-diaminopimelate + ADP + phosphate + H(+) [RHEA:23676]
Member: peptidoglycan glycosyltransferase (EC 2.4.99.28). Genes: LFZ56_01645 (A0A248K461), mtgA (LFZ56_02460, A0A248K4X3), LFZ56_06040 (A0A248K6L0), mrdB (LFZ56_15495, A0A248KBV5), mrcB (LFZ56_17450, A0A248KDS4), ftsW (LFZ56_17825, A0A248KDS6)
  [GlcNAc-(1->4)-Mur2Ac(oyl-L-Ala-gamma-D-Glu-L-Lys-D-Ala-D-Ala)](n)-di-trans,octa-cis-undecaprenyl diphosphate + beta-D-GlcNAc-(1->4)-Mur2Ac(oyl-L-Ala-gamma-D-Glu-L-Lys-D-Ala-D-Ala)-di-trans,octa-cis-undecaprenyl diphosphate = [GlcNAc-(1->4)-Mur2Ac(oyl-L-Ala-gamma-D-Glu-L-Lys-D-Ala-D-Ala)](n+1)-di-trans,octa-cis-undecaprenyl diphosphate + di-trans,octa-cis-undecaprenyl diphosphate + H(+) [RHEA:23708]
Member: UDP-N-acetylmuramoyl-tripeptide--D-alanyl-D-alanine ligase (EC 6.3.2.10). Genes: murF (LFZ56_17840, A0A248KCI5)
  D-alanyl-D-alanine + UDP-N-acetyl-alpha-D-muramoyl-L-alanyl-gamma-D-glutamyl-meso-2,6-diaminopimelate + ATP = UDP-N-acetyl-alpha-D-muramoyl-L-alanyl-gamma-D-glutamyl-meso-2,6-diaminopimeloyl-D-alanyl-D-alanine + ADP + phosphate + H(+) [RHEA:28374]
Member: phospho-N-acetylmuramoyl-pentapeptide-transferase (EC 2.7.8.13). Genes: mraY (LFZ56_17835, A0A248KD30)
  UDP-N-acetyl-alpha-D-muramoyl-L-alanyl-gamma-D-glutamyl-meso-2,6-diaminopimeloyl-D-alanyl-D-alanine + di-trans,octa-cis-undecaprenyl phosphate = di-trans,octa-cis-undecaprenyl diphospho-N-acetyl-alpha-D-muramoyl-L-alanyl-D-glutamyl-meso-2,6-diaminopimeloyl-D-alanyl-D-alanine + UMP [RHEA:28386]
Member: undecaprenyldiphospho-muramoylpentapeptide beta-N-acetylglucosaminyltransferase (EC 2.4.1.227). Genes: murG (LFZ56_17820, A0A248KCG7)
  di-trans,octa-cis-undecaprenyl diphospho-N-acetyl-alpha-D-muramoyl-L-alanyl-D-glutamyl-meso-2,6-diaminopimeloyl-D-alanyl-D-alanine + UDP-N-acetyl-alpha-D-glucosamine = di-trans,octa-cis-undecaprenyl diphospho-[N-acetyl-alpha-D-glucosaminyl-(1->4)]-N-acetyl-alpha-D-muramoyl-L-alanyl-D-glutamyl-meso-2,6-diaminopimeloyl-D-alanyl-D-alanine + UDP + H(+) [RHEA:31227]
Other members. Genes: LFZ56_08320 (A0A248K7W2), mrdA (LFZ56_09060, A0A248K7Z5), LFZ56_08290 (A0A248K870), ftsI (LFZ56_09380, A0A248K8U8), LFZ56_11875 (A0A248K9Z5), mrdA (LFZ56_15490, A0A248KB67), LFZ56_12715 (A0A248KB93), LFZ56_14430 (A0A248KB98), LFZ56_14525 (A0A248KBE2), mviN (LFZ56_12950, A0A248KBJ1), LFZ56_13840 (A0A248KBU3), LFZ56_17070 (A0A248KCP5), LFZ56_15505 (A0A248KCS2), ftsI (LFZ56_17850, A0A248KD09)
